Inorganic Ion Transport and Metabolism in Acidomonas methanolica NBRC 104435 MB58
Subsystem of EMBL GEMs Acidomonas methanolica NBRC 104435 MB58, a genome-scale metabolic model of Acidomonas methanolica NBRC 104435 MB58. It holds 35 reactions and 28 genes.
The model file names no subsystems; reactions are grouped by the subsystem or pathway that their identifiers have in BiGG, VMH, KEGG or MetaCyc, so a group may be only a fragment of its pathway.

- Arsenate + 2 Reduced glutathione → Arsenite + Oxidized glutathione + H2O in the cytosol. Arsenate reductase (EC 1.20.4.1), no gene assigned.
- H+ [cytosol] + 2 Chloride [periplasm] → 2 Chloride [cytosol] + H+ [periplasm]. Chloride transport out via proton antiport (2:1) (periplasm), encoded by WP_042061103.1 or WP_081797718.1.
- ATP [cytosol] + Co2+ [cytosol] + H2O [cytosol] → ADP [cytosol] + H+ [cytosol] + Phosphate [cytosol] + Co2+ [periplasm]. Cobalt (Co+2) ABC transporter (periplasm), encoded by WP_010666083.1.
- Co2+ [cytosol] + H+ [periplasm] → H+ [cytosol] + Co2+ [periplasm]. Cobalt (Co+2) transport out via proton antiport (periplasm), encoded by WP_018308112.1 or WP_042061105.1.
- 4 Cu+ + 4 H+ + O2 → 4 Cu2+ + 2 H2O in the periplasm. Cuprous Oxidase (Cu+1) (EC 1.16.3), encoded by WP_042056440.1.
- Cu2+ [periplasm] → Cu2+ [cytosol]. Copper transport in via permease (no H+), no gene assigned.
- ATP [cytosol] + Cu2+ [cytosol] + H2O [cytosol] → ADP [cytosol] + H+ [cytosol] + Phosphate [cytosol] + Cu2+ [periplasm]. Copper (Cu+2) ABC transporter (periplasm) (EC 3.6.3.4), encoded by WP_010666083.1 or WP_042060468.1.
- ATP [cytosol] + H2O [cytosol] + Fe-enterobactin [periplasm] → ADP [cytosol] + Fe-enterobactin [cytosol] + H+ [cytosol] + Phosphate [cytosol]. Fe-enterobactin transport via ABC system (periplasm) (EC 3.6.3.34), no gene assigned.
- 2 Fe-enterobactin + Reduced FMN → 2 Enterochelin + 2 Fe2+ + FMN + 2 H+ in the cytosol. Fe-enterobactin reduction (Fe(III)-unloading), no gene assigned.
- Fe2+ [cytosol] + H+ [periplasm] → H+ [cytosol] + Fe2+ [periplasm]. Iron (Fe+2) transport out via proton antiport (periplasm), encoded by WP_018308112.1.
- ATP [cytosol] + H2O [cytosol] + Fe2+ [periplasm] → ADP [cytosol] + Fe2+ [cytosol] + H+ [cytosol] + Phosphate [cytosol]. Iron (II) transport via ABC system (periplasm), encoded by WP_042060289.1 or WP_081797351.1.
- 4 Fe2+ + 4 H+ + O2 → 4 Fe3+ + 2 H2O in the periplasm. Ferroxidase (EC 1.16.3.1), encoded by WP_042056440.1.
- Enterochelin [periplasm] + H+ [periplasm] → H+ [cytosol] + Enterochelin [extracellular space]. Enterochelin transport (secretion periplasm), encoded by WP_042056327.1 or WP_042057857.1.
- ATP [cytosol] + H2O [cytosol] + Hg2+ [cytosol] → ADP [cytosol] + H+ [cytosol] + Phosphate [cytosol] + Hg2+ [periplasm]. Mercury (Hg+2) ABC transporter (periplasm), encoded by WP_010666083.1.
- Hg2+ [cytosol] + H+ [periplasm] → H+ [cytosol] + Hg2+ [periplasm]. Mercury (Hg+2) transport out via proton antiport (periplasm), encoded by WP_018308112.1.
- ATP [cytosol] + H2O [cytosol] + Magnesium [periplasm] → ADP [cytosol] + H+ [cytosol] + Magnesium [cytosol] + Phosphate [cytosol]. Magnesium (Mg+2) ABC transporter (ubtake, periplasm) (EC 3.6.3.2), encoded by WP_042057566.1.
- Mn2+ [cytosol] + H+ [periplasm] → H+ [cytosol] + Mn2+ [periplasm]. Manganese (Mn+2) transport out via proton antiport (periplasm), encoded by WP_018308112.1 or WP_042061105.1.
- ATP [cytosol] + H2O [cytosol] + Molybdate [periplasm] → ADP [cytosol] + H+ [cytosol] + Molybdate [cytosol] + Phosphate [cytosol]. Molybdate transport via ABC system (periplasm) (EC 3.6.3.29), encoded by WP_042060309.1 and WP_042060311.1 and WP_052512047.1.
- Sodium [cytosol] + H+ [periplasm] → H+ [cytosol] + Sodium [periplasm]. Sodium transport out via proton antiport (cytoplasm to periplasm), encoded by WP_024353488.1 or WP_042055404.1 or WP_042061289.1 or WP_081797615.1.
- Ammonium [periplasm] ⇌ Ammonium [cytosol]. Ammonia reversible transport (periplasm), encoded by WP_042060079.1 (can also be spontaneous).
- ATP [cytosol] + H2O [cytosol] + Nickel [cytosol] → ADP [cytosol] + H+ [cytosol] + Phosphate [cytosol] + Nickel [periplasm]. Nickle (Ni+2) ABC transporter (periplasm) (EC 3.6.3.24), encoded by WP_010666083.1.
- Nickel [cytosol] + H+ [periplasm] → H+ [cytosol] + Nickel [periplasm]. Nickle (Ni+2) transport out via proton antiport (periplasm), encoded by WP_018308112.1 or WP_042061105.1.
- Nitric oxide [periplasm] ⇌ Nitric oxide [cytosol]. NO transport (diffusion), spontaneous (no gene).
- O2 [periplasm] ⇌ O2 [cytosol]. O2 transport via diffusion (periplasm), spontaneous (no gene).
- H+ [periplasm] + Phosphate [periplasm] ⇌ H+ [cytosol] + Phosphate [cytosol]. Phosphate reversible transport via symport (periplasm), encoded by WP_081797500.1.
- ATP [cytosol] + H2O [cytosol] + Phosphate [periplasm] → ADP [cytosol] + H+ [cytosol] + 2 Phosphate [cytosol]. Phosphate transport via ABC system (uptake, periplasm) (EC 3.6.3.27), encoded by WP_042056327.1 and WP_042057346.1 and WP_042057348.1 and WP_081797489.1.
- ATP [cytosol] + H2O [cytosol] + Sulfate [periplasm] → ADP [cytosol] + H+ [cytosol] + Phosphate [cytosol] + Sulfate [cytosol]. Sulfate transport via ABC system (periplasm) (EC 3.6.3.25), encoded by WP_042060309.1 and WP_042060311.1 and WP_052512047.1.
- ATP [cytosol] + H2O [cytosol] + Zinc [cytosol] → ADP [cytosol] + H+ [cytosol] + Phosphate [cytosol] + Zinc [periplasm]. Zinc (Zn+2) ABC transporter, efflux (periplasm) (EC 3.6.3.5), encoded by WP_010666083.1.
- Zinc [cytosol] + H+ [periplasm] → H+ [cytosol] + Zinc [periplasm]. Zinc (Zn+2) transport out via proton antiport (periplasm), encoded by WP_018308112.1 or WP_042061105.1.
- ATP [cytosol] + Cadmium [cytosol] + H2O [cytosol] → ADP [cytosol] + H+ [cytosol] + Phosphate [cytosol] + Cadmium [periplasm]. Cadmium (Cd+2) ABC transporter (periplasm) (EC 3.6.3.46), encoded by WP_010666083.1.
- Cadmium [periplasm] → Cadmium [cytosol]. Cadmium (+2) transport in via permease (no H+), no gene assigned.
- Cadmium [cytosol] + H+ [periplasm] → H+ [cytosol] + Cadmium [periplasm]. Cadmium (Cd+2) transport out via proton antiport (periplasm), encoded by WP_018308112.1 or WP_042061105.1.
- ATP [cytosol] + H2O [cytosol] + Potassium [periplasm] → ADP [cytosol] + H+ [cytosol] + Potassium [cytosol] + Phosphate [cytosol]. Potassium ABC transporter (periplasm) (EC 3.6.3.12), encoded by WP_042058417.1 and WP_042058420.1 and WP_042058423.1.
- Potassium [cytosol] + H+ [periplasm] → H+ [cytosol] + Potassium [periplasm]. Potassium transport out via proton antiport (periplasm), encoded by WP_024353488.1.
- H+ [periplasm] + Potassium [periplasm] → H+ [cytosol] + Potassium [cytosol]. Potassium transport in via proton symport (periplasm), encoded by WP_081797357.1.